MapMan bin: Enzyme classification > EC_1 oxidoreductases > EC_1.18 oxidoreductase acting on iron-sulfur protein as donor
Species: Spirodela polyrhiza
Database: MapMan bin assignment (MapMan store resource 545)
Identifier: 50.1.17
Parent bin: Enzyme classification > EC_1 oxidoreductases

Genes assigned to this bin (1):
- spipo29g0019000
